FAD biosynthesis in Tropicimonas isoalkanivorans

Class: Cofactor biosynthesis. Proteins placed by automatic annotation (unreviewed entries).

Sub-pathway: FAD from FMN
Step 1 of 1: FAD synthase (EC 2.7.7.2); riboflavin kinase (EC 2.7.1.26). Genes: SAMN04488094_11624 (A0A1I1PS13)
  FMN + ATP + H(+) = FAD + diphosphate [RHEA:17237]
  riboflavin + ATP = FMN + ADP + H(+) [RHEA:14357]
